Pentose phosphate pathway in unclassified Lachnospiraceae (metagenomic species pangenome msp_1527)
Subsystem of Gut microbiome atlas model msp_1527, a genome-scale metabolic model of unclassified Lachnospiraceae (metagenomic species pangenome msp_1527). It holds 11 reactions.
The model file names no subsystems; reactions are grouped by the subsystem or pathway that their identifiers have in BiGG, VMH, KEGG or MetaCyc, so a group may be only a fragment of its pathway.

1. ATP:D-ribose 5-phosphotransferase, EC 2.7.1.15
   ATP + D-Ribose → ADP + ribose-5-phosphate  (cytosol)

2. ATP:D-ribose-5-phosphate pyrophosphotransferase, EC 2.7.6.1
   ATP + ribose-5-phosphate → AMP + PRPP  (cytosol)

3. D-Ribose-5-phosphate ketol-isomerase, EC 5.3.1.6
   ribose-5-phosphate ⇌ D-Ribulose5-phosphate  (cytosol)

4. D-Ribulose-5-phosphate 3-epimerase, EC 5.1.3.1
   D-Ribulose5-phosphate ⇌ D-Xylulose5-phosphate  (cytosol)

5. D-Ribose 1,5-phosphomutase, EC 5.4.2.2, 5.4.2.7
   Ribose 1-phosphate ⇌ ribose-5-phosphate  (cytosol)

6. 6-Phospho-D-glucono-1,5-lactone lactonohydrolase, EC 3.1.1.31
   H2O + 6-phospho-D-glucono-1-5-lactone → H+ + 6-Phospho-D-gluconate  (cytosol)

7. 2-Deoxy-D-ribose 1-phosphate 1,5-phosphomutase, EC 5.4.2.7
   deoxyribose-1-phosphate ⇌ deoxyribose-5-phosphate  (cytosol)

8. 2-Deoxy-D-ribose-5-phosphate acetaldehyde-lyase, EC 4.1.2.4
   deoxyribose-5-phosphate ⇌ Acetaldehyde + Glyceraldehyde3-phosphate  (cytosol)

9. Sedoheptulose-7-phosphate:D-glyceraldehyde-3-phosphate, EC 2.2.1.1
   Glyceraldehyde3-phosphate + Sedoheptulose7-phosphate → ribose-5-phosphate + D-Xylulose5-phosphate  (cytosol)

10. Sedoheptulose-7-phosphate:D-glyceraldehyde-3-phosphate, EC 2.2.1.2
   Glyceraldehyde3-phosphate + Sedoheptulose7-phosphate ⇌ D-fructose-6-phosphate + D-Erythrose4-phosphate  (cytosol)

11. glycerate kinase, EC 2.7.1.31
   ATP + Glycerate → ADP + 2-Phospho-D-glycerate  (cytosol)